Propanoate metabolism - Lacticaseibacillus zeae
KEGG pathway lze00640
Organism: Lacticaseibacillus zeae (Prokaryotes > Bacteria > Bacilli > Lacticaseibacillus)
Projected from a reference pathway through KEGG orthologs, so not all of it need apply to this organism.
Class: Metabolism > Carbohydrate metabolism

Reactions:
- 3-Oxopropanoate => Acetyl-CoA. 3-Oxopropanoate + CoA + NAD+ <=> Acetyl-CoA + CO2 + NADH + H+ (R00705, EC 1.2.1.18, 1.2.1.27). Catalysed by malonate-semialdehyde dehydrogenase (acetylating) / methylmalonate-semialdehyde dehydrogenase: KG087_01135.
- 3-Oxopropanoate => Acetyl-CoA. 3-Oxopropanoate + CoA + NADP+ <=> Acetyl-CoA + CO2 + NADPH + H+ (R00706, EC 1.2.1.18). Catalysed by malonate-semialdehyde dehydrogenase (acetylating) / methylmalonate-semialdehyde dehydrogenase: KG087_01135.
- Propanoyl phosphate <=> Propanoyl-CoA. Propanoyl-CoA + Orthophosphate <=> Propanoyl phosphate + CoA (R00921, EC 2.3.1.8). Catalysed by phosphate acetyltransferase: pta (KG087_04685).
- 2-Oxobutanoate <=> Propanoyl-CoA. 2-Oxobutanoate + CoA <=> Propanoyl-CoA + Formate (R06987, EC 2.3.1.54). Catalysed by formate C-acetyltransferase: pflB (KG087_06800).
- Enzyme N6-(dihydrolipoyl)lysine => Enzyme N6-(lipoyl)lysine. Enzyme N6-(dihydrolipoyl)lysine + NAD+ <=> Enzyme N6-(lipoyl)lysine + NADH + H+ (R07618, EC 1.8.1.4). Catalysed by dihydrolipoyl dehydrogenase: lpdA (KG087_06310).
- Propanoate <=> Propanoyl phosphate. ATP + Propanoate <=> ADP + Propanoyl phosphate (R01353, EC 2.7.2.1). Catalysed by acetate kinase: KG087_00800, KG087_10170.
- Propenoyl-CoA => Propanoyl-CoA. Propanoyl-CoA + NADP+ <=> Propenoyl-CoA + NADPH + H+ (R00919, EC 1.3.1.-). Catalysed by acrylyl-CoA reductase (NADPH): KG087_03290.
- Acetyl-CoA => Malonyl-CoA. ATP + Acetyl-CoA + HCO3- <=> ADP + Orthophosphate + Malonyl-CoA (R00742, EC 6.4.1.2). Catalysed by acetyl-CoA carboxylase, biotin carboxylase subunit: KG087_09865; acetyl-CoA carboxylase carboxyl transferase subunit alpha: KG087_09855; acetyl-CoA carboxylase carboxyl transferase subunit beta: accD (KG087_09860); acetyl-CoA carboxylase biotin carboxyl carrier protein: accB (KG087_09875).
- (S)-Methylmalonate semialdehyde => Propanoyl-CoA. (S)-Methylmalonate semialdehyde + CoA + NAD+ <=> Propanoyl-CoA + CO2 + NADH + H+ (R00935, EC 1.2.1.27). Catalysed by malonate-semialdehyde dehydrogenase (acetylating) / methylmalonate-semialdehyde dehydrogenase: KG087_01135.
- 2-Hydroxybutanoic acid <=> 2-Oxobutanoate. 2-Hydroxybutanoic acid + NAD+ <=> 2-Oxobutanoate + NADH + H+ (R01000, EC 1.1.1.27). Catalysed by L-lactate dehydrogenase: KG087_02870, KG087_12290, KG087_12945.
- Hydroxyacetone => Propane-1,2-diol. Propane-1,2-diol + NAD+ <=> Hydroxyacetone + NADH + H+ (R10717, EC 1.1.1.6). Catalysed by glycerol dehydrogenase: KG087_13510.
- (S)-Lactaldehyde <=> Methylglyoxal. (S)-Lactaldehyde + NAD+ <=> Methylglyoxal + NADH + H+ (R10715, EC 1.1.1.6). Catalysed by glycerol dehydrogenase: KG087_13510.
